Acetyl-CoA biosynthesis in Paenibacillus vortex V453

Class: Metabolic intermediate biosynthesis. Proteins placed by automatic annotation (unreviewed entries).

Sub-pathway: acetyl-CoA from acetate
Step 1 of 2: acetate kinase (EC 2.7.2.1). Genes: ackA (PVOR_13774, A0A2R9SVP2)
  acetate + ATP = acetyl phosphate + ADP [RHEA:11352]
